RNA polymerase - Bradyrhizobium guangzhouense
KEGG pathway bgz03020
Organism: Bradyrhizobium guangzhouense (Prokaryotes > Bacteria > Alphaproteobacteria > Bradyrhizobium)
Projected from a reference pathway through KEGG orthologs, so not all of it need apply to this organism.
Only part of this genome's gene assignments is listed here.
Class: Genetic Information Processing > Transcription

[Genes]
  XH91_14660: DNA-directed RNA polymerase subunit alpha [K03040; EC 2.7.7.6]
  rpoB (XH91_14490): DNA-directed RNA polymerase subunit beta [K03043; EC 2.7.7.6]
  rpoC (XH91_14495): DNA-directed RNA polymerase subunit beta' [K03046; EC 2.7.7.6]
  XH91_15725: DNA-directed RNA polymerase subunit omega [K03060; EC 2.7.7.6]
